EMBL GEMs Peanut witches broom phytoplasma NTU2011: Glycolysis / Gluconeogenesis
Organism: Peanut witches broom phytoplasma NTU2011
4 reactions and 5 genes.
The model file names no subsystems; reactions are grouped by the subsystem or pathway that their identifiers have in BiGG, VMH, KEGG or MetaCyc, so a group may be only a fragment of its pathway.

1. Enolase (ENO), EC 4.2.1.11
   D-Glycerate 2-phosphate ⇌ H2O + Phosphoenolpyruvate  (cytosol)
   Genes: WP_004994677.1 or WP_083900701.1

2. Pyruvate kinase (PYK), EC 2.7.1.40
   ADP + H+ + Phosphoenolpyruvate → ATP + Pyruvate  (cytosol)
   Genes: WP_004995312.1

3. Fructose-bisphosphate aldolase (FBA), EC 4.1.2.13
   D-Fructose 1,6-bisphosphate ⇌ Dihydroxyacetone phosphate + Glyceraldehyde 3-phosphate  (cytosol)

4. Phosphoglycerate mutase (PGM), EC 5.4.2.12
   D-Glycerate 2-phosphate ⇌ 3-Phospho-D-glycerate  (cytosol)
   Genes: WP_036690676.1 or WP_083900699.1

Genes: WP_004994677.1, WP_083900701.1, WP_036690676.1, WP_083900699.1, WP_004995312.1